Pathway: Homologous recombination - Vibrio rotiferianus
KEGG pathway vro03440
Organism: Vibrio rotiferianus (Prokaryotes > Bacteria > other Gammaproteobacteria > Vibrio)
Derived from the reference map by orthology, which does not show that the pathway is active here.
Class: Genetic Information Processing > Replication and repair

[Genes]
  BSZ04_20930: single-stranded-DNA-specific exonuclease RecJ [K07462; EC 3.1.-.-]
  BSZ04_09850: single-stranded DNA-binding protein [K03111]
  BSZ04_23300: DNA replication/repair protein RecF [K03629]
  BSZ04_10615: DNA repair protein RecO [K03584]
  BSZ04_12635: recombination protein RecR [K06187]
  BSZ04_10715: recombinase RecA [K03553]
  BSZ04_22805: DNA polymerase I [K02335; EC 2.7.7.7]
  BSZ04_17955: Holliday junction DNA helicase RuvA [K03550]
  BSZ04_17950: Holliday junction DNA helicase RuvB [K03551; EC 5.6.2.4]
  BSZ04_17965: crossover junction endodeoxyribonuclease RuvC [K01159; EC 3.1.21.10]
  BSZ04_22560: ATP-dependent DNA helicase RecG [K03655; EC 5.6.2.4]
  BSZ04_11645: exodeoxyribonuclease V subunit beta [K03582; EC 3.1.11.5]
  BSZ04_11640: exodeoxyribonuclease V subunit gamma [K03583; EC 3.1.11.5]
  BSZ04_11650: exodeoxyribonuclease V subunit alpha [K03581; EC 3.1.11.5]
  BSZ04_11995: DNA polymerase III subunit alpha [K02337; EC 2.7.7.7]
  BSZ04_23305: DNA polymerase III subunit beta [K02338; EC 2.7.7.7]
  BSZ04_12625: DNA polymerase III subunit gamma/tau [K02343; EC 2.7.7.7]
  BSZ04_19895: DNA polymerase III subunit delta [K02340; EC 2.7.7.7]
  BSZ04_13245: DNA polymerase III subunit delta' [K02341; EC 2.7.7.7]
  BSZ04_08970: DNA polymerase III subunit epsilon [K02342; EC 2.7.7.7]
  BSZ04_12050: DNA polymerase III subunit epsilon [K02342; EC 2.7.7.7]
  BSZ04_15260: DNA polymerase III subunit epsilon [K02342; EC 2.7.7.7]
  BSZ04_17015: DNA polymerase III subunit epsilon [K02342; EC 2.7.7.7]
  BSZ04_17535: DNA polymerase III subunit epsilon [K02342; EC 2.7.7.7]
  BSZ04_10165: DNA polymerase III subunit chi [K02339; EC 2.7.7.7]
  BSZ04_11295: DNA polymerase III subunit psi [K02344; EC 2.7.7.7]
  BSZ04_21985: primosomal protein N' [K04066; EC 5.6.2.4]
  BSZ04_09660: primosomal replication protein N [K02686]
  BSZ04_18180: prepilin peptidase [K04067]
